Asparagine biosynthesis in Boseaceae bacterium BT-24-1

Genome GCA_025846845.1 (Alphaproteobacteria); 1 of 2 orthologous groups present.

- AsnB, Asparagine synthetase B (glutamine-hydrolyzing) (COG0367; EC 6.3.5.4): OIU35_11605 (MCV9937009.1, 661 aa), OIU35_11695 (MCV9937027.1, 632 aa)
Not found in this genome: AsnA (COG2502)
